Shoot gravitropism: development, growth, and architecture of shoot in response to gravity

Organism: Arachis duranensis
Source: Plant Reactome R-ADU-9924422; GO: gravitropism (GO:0009630)

Inferred computationally, by protein orthology, from the curated rice pathway; names of forms and residue numbers follow that pathway's proteins.

Parent pathway: Gravitropism under normal or artificial gravity environments
Sub-pathways:
- Gravity sensing and statolith sedimentation
- Strigolactone signaling
- Strigolactone-mediated axillary bud dormancy and suppression of tillering
- Shoot (tiller) formation and regulation of tiller angle

Participating genes (sub-pathways included) (35): Aradu.06HW9, Aradu.296X5, Aradu.3571R, Aradu.3LA4T, Aradu.45I6B, Aradu.51M0L, Aradu.60XH7, Aradu.61FJ2, Aradu.8FP0P, Aradu.B1CQK, Aradu.BE9S0, Aradu.C0FK0, Aradu.CGD8Q, Aradu.DG3NU, Aradu.HM9E2, Aradu.J439W, Aradu.K8DHA, Aradu.KJ61Z, Aradu.LM21Q, Aradu.M35ST, Aradu.N2PLN, Aradu.NG8V7, Aradu.Q49PC, Aradu.QU0CV, Aradu.S1T5J, Aradu.S9A7Z, Aradu.SD5C0, Aradu.SUM97, Aradu.T1478, Aradu.T7YJG, Aradu.TB877, Aradu.V81ZJ, Aradu.XVI4W, Aradu.Y26CS, Aradu.ZV1K1